A KEGG organism pathway
Organism: Equus asinus (ass) (Eukaryotes > Animals > Mammals > Perissodactyla)
Derived from the reference map by orthology, which does not show that the pathway is active here.

[Reaction sequence 1]
(1) L-Tyrosine => 3-(4-Hydroxyphenyl)pyruvate. L-Tyrosine + 2-Oxoglutarate <=> 3-(4-Hydroxyphenyl)pyruvate + L-Glutamate (R00734, EC 2.6.1.1, 2.6.1.5). Catalysed by tyrosine aminotransferase: TAT (106830905); aspartate aminotransferase, cytoplasmic: GOT1L1 (106837693), GOT1 (106846693); aspartate aminotransferase, mitochondrial: GOT2 (106822221). Alternatively: L-Tyrosine + H2O + Oxygen <=> 3-(4-Hydroxyphenyl)pyruvate + Ammonia + Hydrogen peroxide (R00729, EC 1.4.3.2). Catalysed by L-amino-acid oxidase: 106840130, 106847809, IL4I1 (123281322).
(2) 3-(4-Hydroxyphenyl)pyruvate => Homogentisate. 3-(4-Hydroxyphenyl)pyruvate + Oxygen <=> Homogentisate + CO2 (R02521, EC 1.13.11.27). Catalysed by 4-hydroxyphenylpyruvate dioxygenase: HPD (106842300).
(3) Homogentisate => 4-Maleylacetoacetate. Homogentisate + Oxygen <=> 4-Maleylacetoacetate (R02519, EC 1.13.11.5). Catalysed by homogentisate 1,2-dioxygenase: HGD (106823732).
(4) 4-Maleylacetoacetate <=> 4-Fumarylacetoacetate (R03181, EC 5.2.1.2). Catalysed by maleylacetoacetate isomerase: GSTZ1 (106830958).
(5) 4-Fumarylacetoacetate => Acetoacetate + Fumarate. Acetoacetate + Fumarate <=> 4-Fumarylacetoacetate + H2O (R01364, EC 3.7.1.2). Catalysed by fumarylacetoacetase: FAH (106838350).

[Reaction sequence 2]
(1) L-Tyrosine => 3,4-Dihydroxy-L-phenylalanine. L-Tyrosine + Oxygen <=> 3,4-Dihydroxy-L-phenylalanine + H2O (R00731, EC 1.14.18.1). Catalysed by tyrosinase: TYR (106822679). Alternatively: Tetrahydrobiopterin + L-Tyrosine + Oxygen <=> 3,4-Dihydroxy-L-phenylalanine + Dihydrobiopterin + H2O (R01815, EC 1.14.16.2). Catalysed by tyrosine 3-monooxygenase: TH (106824091).
(2) 3,4-Dihydroxy-L-phenylalanine => Dopamine. 3,4-Dihydroxy-L-phenylalanine <=> Dopamine + CO2 (R02080, EC 4.1.1.28). Catalysed by aromatic-L-amino-acid/L-tryptophan decarboxylase: DDC (106822940).
(3) Dopamine => L-Noradrenaline. Dopamine + 2 Ascorbate + Oxygen <=> L-Noradrenaline + 2 Monodehydroascorbate + H2O (R02535, EC 1.14.17.1). Catalysed by dopamine beta-monooxygenase: DBH (106845350).
(4) L-Noradrenaline => L-Adrenaline. S-Adenosyl-L-methionine + L-Noradrenaline <=> S-Adenosyl-L-homocysteine + L-Adrenaline (R02533, EC 2.1.1.28). Catalysed by phenylethanolamine N-methyltransferase: PNMT (106826394).

[Reaction sequence 3]
(1) L-Tyrosine => 3-Iodo-L-tyrosine. Hydroiodic acid + 3-Iodo-L-tyrosine <=> Iodine + L-Tyrosine (R03539, EC 1.11.1.8). Catalysed by thyroid peroxidase: TPO (106831426).
(2) 3-Iodo-L-tyrosine => 3,5-Diiodo-L-tyrosine. Hydroiodic acid + 3,5-Diiodo-L-tyrosine <=> 3-Iodo-L-tyrosine + Iodine (R03973, EC 1.11.1.8). Catalysed by thyroid peroxidase: TPO.
(3) 3,5-Diiodo-L-tyrosine => Triiodothyronine. 3-Iodo-L-tyrosine + 3,5-Diiodo-L-tyrosine + Hydrogen peroxide <=> Triiodothyronine + Dehydroalanine + 2 H2O (R03953, EC 1.11.1.8). Catalysed by thyroid peroxidase: TPO.
(4) From the product of step 2: 3,5-Diiodo-L-tyrosine => Thyroxine. 2 3,5-Diiodo-L-tyrosine + Hydrogen peroxide <=> Thyroxine + Dehydroalanine + 2 H2O (R03208, EC 1.11.1.8). Catalysed by thyroid peroxidase: TPO.

[Further reactions]
3,4-Dihydroxyphenylacetaldehyde => 3,4-Dihydroxyphenylacetate. 3,4-Dihydroxyphenylacetaldehyde + NAD+ + H2O <=> 3,4-Dihydroxyphenylacetate + NADH + H+ (R03300, EC 1.2.1.5). Catalysed by aldehyde dehydrogenase (NAD(P)+): ALDH3B2 (106833481), ALDH3A1 (106838852), ALDH3B1 (106844279).
3,4-Dihydroxyphenylacetate => Homovanillate. S-Adenosyl-L-methionine + 3,4-Dihydroxyphenylacetate <=> S-Adenosyl-L-homocysteine + Homovanillate (R03304, EC 2.1.1.6). Catalysed by catechol O-methyltransferase: 106822108, 106831650, COMT (123275677).
3,4-Dihydroxyphenylacetaldehyde => 3,4-Dihydroxyphenylacetate. 3,4-Dihydroxyphenylacetaldehyde + NADP+ + H2O <=> 3,4-Dihydroxyphenylacetate + NADPH + H+ (R03302, EC 1.2.1.5). Catalysed by aldehyde dehydrogenase (NAD(P)+): ALDH3B2, ALDH3A1, ALDH3B1.
L-Dopachrome <=> 5,6-Dihydroxyindole-2-carboxylate (R03673, EC 5.3.3.12). Catalysed by dopachrome tautomerase: DCT (106846221).
5,6-Dihydroxyindole-2-carboxylate => 5,6-Indolequinone-2-carboxylic acid. 2 5,6-Dihydroxyindole-2-carboxylate + Oxygen <=> 2 5,6-Indolequinone-2-carboxylic acid + 2 H2O (R08965, EC 1.14.18.-). Catalysed by tyrosinase-related protein 1: TYRP1 (106832673).
5,6-Dihydroxyindole => Indole-5,6-quinone. 2 5,6-Dihydroxyindole + Oxygen <=> 2 Indole-5,6-quinone + 2 H2O (R04884, EC 1.14.18.1). Catalysed by tyrosinase: TYR.
L-Tyrosine => Tyramine. L-Tyrosine <=> Tyramine + CO2 (R00736, EC 4.1.1.28). Catalysed by aromatic-L-amino-acid/L-tryptophan decarboxylase: DDC.
Tyramine => 4-Hydroxyphenylacetaldehyde. Tyramine + H2O + Oxygen <=> 4-Hydroxyphenylacetaldehyde + Ammonia + Hydrogen peroxide (R02382, EC 1.4.3.21, 1.4.3.4). Catalysed by monoamine oxidase: MAOB (106838325), 106838326; primary-amine oxidase: AOC2 (106826355), LOC106826525 (106826525), LOC123275624 (123275624).
4-Hydroxyphenylacetaldehyde <=> 4-Hydroxyphenylacetate. 4-Hydroxyphenylacetaldehyde + NAD+ + H2O <=> 4-Hydroxyphenylacetate + NADH + H+ (R02695, EC 1.2.1.5). Catalysed by aldehyde dehydrogenase (NAD(P)+): ALDH3B2, ALDH3A1, ALDH3B1.
3-Fumarylpyruvate => Pyruvate + Fumarate. 3-Fumarylpyruvate + H2O <=> Fumarate + Pyruvate (R01085, EC 3.7.1.5). Catalysed by acylpyruvate hydrolase: FAHD1 (106836217).
Gentisate aldehyde => 2,5-Dihydroxybenzoate. 2,5-Dihydroxybenzoate + Hydrogen peroxide <=> Gentisate aldehyde + Oxygen + H2O (R02657, EC 1.2.3.1). Catalysed by aldehyde oxidase: LOC106823492 (106823492), LOC106823501 (106823501), LOC106825581 (106825581), LOC106829471 (106829471), LOC123285083 (123285083), LOC139039772 (139039772).
4-Hydroxyphenylacetaldehyde <=> 4-Hydroxyphenylacetate. 4-Hydroxyphenylacetaldehyde + NADP+ + H2O <=> 4-Hydroxyphenylacetate + NADPH + H+ (R02697, EC 1.2.1.5). Catalysed by aldehyde dehydrogenase (NAD(P)+): ALDH3B2, ALDH3A1, ALDH3B1.
L-Tyrosine => Dopaquinone. 3,4-Dihydroxy-L-phenylalanine + L-Tyrosine + Oxygen <=> Dopaquinone + 3,4-Dihydroxy-L-phenylalanine + H2O (R02078, EC 1.14.18.1). Catalysed by tyrosinase: TYR.
3-(4-Hydroxyphenyl)pyruvate <=> 2-Hydroxy-3-(4-hydroxyphenyl)propenoate (R03342, EC 5.3.2.1). Catalysed by phenylpyruvate tautomerase: MIF (106847116).
Dopamine => 3,4-Dihydroxyphenylacetaldehyde. Dopamine + H2O + Oxygen <=> 3,4-Dihydroxyphenylacetaldehyde + Ammonia + Hydrogen peroxide (R04300, EC 1.4.3.21, 1.4.3.4). Catalysed by monoamine oxidase: MAOB, 106838326; primary-amine oxidase: AOC2, LOC106826525, LOC123275624.
Dopamine => 3-Methoxytyramine. S-Adenosyl-L-methionine + Dopamine <=> S-Adenosyl-L-homocysteine + 3-Methoxytyramine (R04301, EC 2.1.1.6). Catalysed by catechol O-methyltransferase: 106822108, 106831650, COMT.
3-Methoxytyramine => 3-Methoxy-4-hydroxyphenylacetaldehyde. 3-Methoxytyramine + H2O + Oxygen <=> 3-Methoxy-4-hydroxyphenylacetaldehyde + Hydrogen peroxide + Ammonia (R04890, EC 1.4.3.4). Catalysed by monoamine oxidase: MAOB, 106838326.
3-Methoxy-4-hydroxyphenylacetaldehyde => Homovanillate. 3-Methoxy-4-hydroxyphenylacetaldehyde + NAD+ + H2O <=> Homovanillate + NADH + H+ (R04888, EC 1.2.1.5). Catalysed by aldehyde dehydrogenase (NAD(P)+): ALDH3B2, ALDH3A1, ALDH3B1.
3-Methoxy-4-hydroxyphenylacetaldehyde => Homovanillate. 3-Methoxy-4-hydroxyphenylacetaldehyde + NADP+ + H2O <=> Homovanillate + NADPH + H+ (R04889, EC 1.2.1.5). Catalysed by aldehyde dehydrogenase (NAD(P)+): ALDH3B2, ALDH3A1, ALDH3B1.
L-Noradrenaline => 3,4-Dihydroxymandelaldehyde. L-Noradrenaline + H2O + Oxygen <=> 3,4-Dihydroxymandelaldehyde + Ammonia + Hydrogen peroxide (R02532, EC 1.4.3.4). Catalysed by monoamine oxidase: MAOB, 106838326.
3,4-Dihydroxymandelaldehyde <=> 3,4-Dihydroxymandelate. 3,4-Dihydroxymandelaldehyde + NAD+ + H2O <=> 3,4-Dihydroxymandelate + NADH + H+ (R04882, EC 1.2.1.5). Catalysed by aldehyde dehydrogenase (NAD(P)+): ALDH3B2, ALDH3A1, ALDH3B1.
3,4-Dihydroxymandelate <=> 3-Methoxy-4-hydroxymandelate. S-Adenosyl-L-methionine + 3,4-Dihydroxymandelate <=> S-Adenosyl-L-homocysteine + 3-Methoxy-4-hydroxymandelate (R04887, EC 2.1.1.6). Catalysed by catechol O-methyltransferase: 106822108, 106831650, COMT.
3,4-Dihydroxymandelaldehyde <=> 3,4-Dihydroxymandelate. 3,4-Dihydroxymandelaldehyde + NADP+ + H2O <=> 3,4-Dihydroxymandelate + NADPH + H+ (R04883, EC 1.2.1.5). Catalysed by aldehyde dehydrogenase (NAD(P)+): ALDH3B2, ALDH3A1, ALDH3B1.
L-Noradrenaline => L-Normetanephrine. S-Adenosyl-L-methionine + L-Noradrenaline <=> S-Adenosyl-L-homocysteine + L-Normetanephrine (R02534, EC 2.1.1.6). Catalysed by catechol O-methyltransferase: 106822108, 106831650, COMT.
L-Normetanephrine => 3-Methoxy-4-hydroxyphenylglycolaldehyde. L-Normetanephrine + H2O + Oxygen <=> 3-Methoxy-4-hydroxyphenylglycolaldehyde + Ammonia + Hydrogen peroxide (R04893, EC 1.4.3.4). Catalysed by monoamine oxidase: MAOB, 106838326.
3-Methoxy-4-hydroxyphenylglycolaldehyde => 3-Methoxy-4-hydroxymandelate. 3-Methoxy-4-hydroxyphenylglycolaldehyde + NAD+ + H2O <=> 3-Methoxy-4-hydroxymandelate + NADH + H+ (R04891, EC 1.2.1.5). Catalysed by aldehyde dehydrogenase (NAD(P)+): ALDH3B2, ALDH3A1, ALDH3B1.
3-Methoxy-4-hydroxyphenylglycolaldehyde => 3-Methoxy-4-hydroxymandelate. 3-Methoxy-4-hydroxyphenylglycolaldehyde + NADP+ + H2O <=> 3-Methoxy-4-hydroxymandelate + NADPH + H+ (R04892, EC 1.2.1.5). Catalysed by aldehyde dehydrogenase (NAD(P)+): ALDH3B2, ALDH3A1, ALDH3B1.
L-Adrenaline => 3,4-Dihydroxymandelaldehyde. L-Adrenaline + H2O + Oxygen <=> 3,4-Dihydroxymandelaldehyde + Methylamine + Hydrogen peroxide (R02919, EC 1.4.3.4). Catalysed by monoamine oxidase: MAOB, 106838326.
L-Adrenaline => L-Metanephrine. S-Adenosyl-L-methionine + L-Adrenaline <=> S-Adenosyl-L-homocysteine + L-Metanephrine (R02920, EC 2.1.1.6). Catalysed by catechol O-methyltransferase: 106822108, 106831650, COMT.
L-Metanephrine => 3-Methoxy-4-hydroxyphenylglycolaldehyde. L-Metanephrine + H2O + Oxygen <=> 3-Methoxy-4-hydroxyphenylglycolaldehyde + Hydrogen peroxide + Methylamine (R04894, EC 1.4.3.4). Catalysed by monoamine oxidase: MAOB, 106838326.
3,4-Dihydroxyphenylethyleneglycol <=> 3,4-Dihydroxymandelaldehyde. 3,4-Dihydroxyphenylethyleneglycol + NAD+ <=> 3,4-Dihydroxymandelaldehyde + NADH + H+ (R04880, EC 1.1.1.1). Catalysed by S-(hydroxymethyl)glutathione dehydrogenase / alcohol dehydrogenase: ADH5 (106846359); alcohol dehydrogenase 1/7: 106827762, 106834449; alcohol dehydrogenase 6: 106827758, 123283859; alcohol dehydrogenase 4: 106827761, 123275609.
3,4-Dihydroxyphenylethyleneglycol => 3-Methoxy-4-hydroxyphenylethyleneglycol. S-Adenosyl-L-methionine + 3,4-Dihydroxyphenylethyleneglycol <=> S-Adenosyl-L-homocysteine + 3-Methoxy-4-hydroxyphenylethyleneglycol (R04881, EC 2.1.1.6). Catalysed by catechol O-methyltransferase: 106822108, 106831650, COMT.

This pathway is Tyrosine metabolism - Equus asinus (ass).
KEGG pathway eai00350
Class: Metabolism > Amino acid metabolism

[Modules complete in this genome]
Thyroid hormone biosynthesis, tyrosine => triiodothyronine/thyroxine (M00043)
Catecholamine biosynthesis, tyrosine => dopamine => noradrenaline => adrenaline (M00042)
Tyrosine degradation, tyrosine => homogentisate (M00044)
